Na+-translocating Fd:NADH oxidoreductase in Brachyspira intermedia PWSA

Genome GCF_000223215.1 (Spirochaetota); 6 of 6 orthologous groups present.

- RnfA, Na+-translocating ferredoxin:NAD+ oxidoreductase RNF, RnfA subunit (COG4657; EC 7.2.1.2): BINT_RS09910 (WP_013113074.1, 193 aa)
- RnfB, Na+-translocating ferredoxin:NAD+ oxidoreductase RNF, RnfB subunit (COG2878; EC 7.2.1.2): BINT_RS09905 (WP_014488439.1, 280 aa)
- RnfC, Na+-translocating ferredoxin:NAD+ oxidoreductase  RNF, RnfC subunit (COG4656; EC 7.2.1.2): BINT_RS07910 (WP_014488047.1, 553 aa), BINT_RS14210 (WP_014489258.1, 435 aa)
- RnfD, Na+-translocating ferredoxin:NAD+ oxidoreductase  RNF, RnfD subunit (COG4658; EC 7.2.1.2): BINT_RS14205 (WP_041177531.1, 366 aa)
- RnfE, Na+-translocating ferredoxin:NAD+ oxidoreductase  RNF, RnfE subunit (COG4660; EC 7.2.1.2): BINT_RS09915 (WP_014488440.1, 217 aa)
- RnfG, Na+-translocating ferredoxin:NAD+ oxidoreductase RNF, RnfG subunit (COG4659; EC 7.2.1.2): BINT_RS14200 (WP_014489256.1, 191 aa)
